KDO(2)-lipid A biosynthesis in Candidatus Cytomitobacter primus

Class: Glycolipid biosynthesis. Proteins placed by automatic annotation (unreviewed entries).

Other members. Genes: acpP (FZC34_02120, A0A5C0UID1)
